A KEGG organism pathway
Organism: Pseudomonas serboccidentalis (Prokaryotes > Bacteria > other Gammaproteobacteria > Pseudomonas)
Genes are placed on KEGG's reference pathway by orthology. The organism may not use every step.
Only part of this genome's gene assignments is listed here.

Reactions
D-Glucarate <=> 5-Dehydro-4-deoxy-D-glucarate. D-Glucarate <=> 5-Dehydro-4-deoxy-D-glucarate + H2O (R02752, EC 4.2.1.40). Catalysed by glucarate dehydratase: gudD (NN484_11450).
5-Dehydro-4-deoxy-D-glucarate <=> 2,5-Dioxopentanoate. 5-Dehydro-4-deoxy-D-glucarate <=> 2,5-Dioxopentanoate + H2O + CO2 (R02279, EC 4.2.1.41). Catalysed by 5-dehydro-4-deoxyglucarate dehydratase: kdgD (NN484_00755).
D-Glucarate <=> 2-Dehydro-3-deoxy-D-glucarate. D-Glucarate <=> 2-Dehydro-3-deoxy-D-glucarate + H2O (R08056, EC 4.2.1.40). Catalysed by glucarate dehydratase: gudD.
D-Galactarate <=> 5-Dehydro-4-deoxy-D-glucarate. D-Galactarate <=> 5-Dehydro-4-deoxy-D-glucarate + H2O (R05608, EC 4.2.1.42). Catalysed by galactarate dehydratase: garD (NN484_00770).

This pathway is Ascorbate and aldarate metabolism - Pseudomonas serboccidentalis.
KEGG pathway plis00053
Class: Metabolism > Carbohydrate metabolism
